A KEGG organism pathway
Organism: Blautia liquoris (Prokaryotes > Bacteria > Clostridia > Blautia)
The steps and any description are KEGG's general ones. This genome's genes are matched to them by orthology.
Only part of this genome's gene assignments is listed here.

Interactions and regulation (reference wiring, genes placed by orthology):
  Orthophosphate is linked to INP51_00935 [phoR] (relation type not given).
  vanR/INP51_03990 [vanRB] induces expression of INP51_13530 [vanY].

Genes:
  dnaA (INP51_00005): chromosomal replication initiator protein [K02313]
  INP51_13530: M15 family metallopeptidase [K07260; EC 3.4.17.14]
  INP51_00935: PAS domain S-box protein [K07636; EC 2.7.13.3]
  spo0A (INP51_03635): two-component system, response regulator, stage 0 sporulation protein A [K07699]
  INP51_01090: histidine kinase [K07718; EC 2.7.13.3]
  INP51_02710: histidine kinase [K07718; EC 2.7.13.3]
  INP51_02950: histidine kinase [K07718; EC 2.7.13.3]
  INP51_02995: sensor histidine kinase [K07718; EC 2.7.13.3]
  INP51_04670: histidine kinase [K07718; EC 2.7.13.3]
  INP51_05095: sensor histidine kinase [K07718; EC 2.7.13.3]
  INP51_05350: histidine kinase [K07718; EC 2.7.13.3]
  INP51_10760: sensor histidine kinase [K07718; EC 2.7.13.3]
  INP51_11540: histidine kinase [K07718; EC 2.7.13.3]
  INP51_12465: histidine kinase [K07718; EC 2.7.13.3]
  INP51_12810: histidine kinase [K07718; EC 2.7.13.3]
  INP51_13350: histidine kinase [K07718; EC 2.7.13.3]
  INP51_15930: sensor histidine kinase [K07718; EC 2.7.13.3]
  INP51_03990: response regulator transcription factor [K18344]
  vanR (INP51_15870): two-component system, OmpR family, response regulator VanR [K18349]
  INP51_04870: sensor histidine kinase [K19081; EC 2.7.13.3]

The pathway described above: Two-component system - Blautia liquoris
KEGG pathway bliq02020
Class: Environmental Information Processing > Signal transduction
